Pathway: Ribosome - Natrialbaceae archaeon AArc-T1-2
KEGG pathway nara03010
Organism: Natrialbaceae archaeon AArc-T1-2 (Prokaryotes > Archaea > Methanobacteriota > Natrarchaeobaculum)
The steps and any description are KEGG's general ones. This genome's genes are matched to them by orthology.
Class: Genetic Information Processing > Translation

[Genes]
QQ977_06085: 16S ribosomal RNA [K01977]
QQ977_13750: 16S ribosomal RNA [K01977]
QQ977_14865: 16S ribosomal RNA [K01977]
QQ977_06080: 23S ribosomal RNA [K01980]
QQ977_13760: 23S ribosomal RNA [K01980]
QQ977_14860: 23S ribosomal RNA [K01980]
rrf (QQ977_06075): 5S ribosomal RNA [K01985]
rrf (QQ977_13765): 5S ribosomal RNA [K01985]
rrf (QQ977_13770): 5S ribosomal RNA [K01985]
rrf (QQ977_14855): 5S ribosomal RNA [K01985]
QQ977_14820: 30S ribosomal protein S3ae [K02984]
QQ977_00905: 30S ribosomal protein S4e [K02987]
QQ977_15815: 30S ribosomal protein S6e [K02991]
QQ977_09785: 30S ribosomal protein S8e [K02995]
QQ977_02720: 30S ribosomal protein S17e [K02962]
QQ977_14755: 30S ribosomal protein S19e [K02966]
QQ977_02995: 30S ribosomal protein S24e [K02974]
QQ977_14430: 30S ribosomal protein S27e [K02978]
QQ977_02990: 30S ribosomal protein S27ae [K02977]
QQ977_02890: 30S ribosomal protein S28e [K02979]
rpsB (QQ977_03085): 30S ribosomal protein S2 [K02967]
QQ977_00875: 30S ribosomal protein S3 [K02982]
QQ977_03035: 30S ribosomal protein S4 [K02986]
QQ977_00945: 30S ribosomal protein S5 [K02988]
QQ977_07565: 30S ribosomal protein S7 [K02992]
QQ977_00920: 30S ribosomal protein S8 [K02994]
QQ977_03065: 30S ribosomal protein S9 [K02996]
rpsJ (QQ977_07750): 30S ribosomal protein S10 [K02946]
QQ977_03040: 30S ribosomal protein S11 [K02948]
QQ977_07570: 30S ribosomal protein S12 [K02950]
QQ977_03030: 30S ribosomal protein S13 [K02952]
QQ977_00915: 30S ribosomal protein S14 [K02954]
QQ977_14835: 30S ribosomal protein S15 [K02956]
QQ977_00890: 30S ribosomal protein S17 [K02961]
QQ977_00865: 30S ribosomal protein S19 [K02965]
rpl4p (QQ977_00850): 50S ribosomal protein L4 [K02930]
rpl7ae (QQ977_02895): 50S ribosomal protein L7Ae [K02936]
QQ977_07645: 50S ribosomal protein L16 [K02866]
QQ977_04720: 50S ribosomal protein L15e [K02877]
QQ977_03055: 50S ribosomal protein L18e [K02883]
rpl18a (QQ977_07255): 50S ribosomal protein L18Ae [K02944]
QQ977_00935: 50S ribosomal protein L19e [K02885]
QQ977_09625: 50S ribosomal protein L21e [K02889]
QQ977_02885: 50S ribosomal protein L24e [K02896]
QQ977_07245: 50S ribosomal protein L31e [K02910]
QQ977_00930: 50S ribosomal protein L32e [K02912]
QQ977_01700: 50S ribosomal protein L37e [K02922]
QQ977_08425: 50S ribosomal protein L37ae [K02921]
QQ977_07240: 50S ribosomal protein L39e [K02924]
QQ977_03470: 50S ribosomal protein L40e [K02927]
QQ977_14435: 50S ribosomal protein L44e [K02929]
QQ977_12480: 50S ribosomal protein L1 [K02863]
QQ977_00860: 50S ribosomal protein L2 [K02886]
QQ977_00845: 50S ribosomal protein L3 [K02906]
QQ977_00910: 50S ribosomal protein L5 [K02931]
QQ977_00925: 50S ribosomal protein L6 [K02933]
QQ977_12475: 50S ribosomal protein L10 [K02864]
QQ977_12135: 50S ribosomal protein L11 [K02867]
rpl12p (QQ977_10305): 50S ribosomal protein P1 [K02869]
rpl12p (QQ977_12470): 50S ribosomal protein P1 [K02869]
QQ977_03060: 50S ribosomal protein L13 [K02871]
QQ977_00895: 50S ribosomal protein L14 [K02874]
QQ977_00955: uL15m family ribosomal protein [K02876]
QQ977_00940: 50S ribosomal protein L18 [K02881]
QQ977_00870: 50S ribosomal protein L22 [K02890]
QQ977_00855: 50S ribosomal protein L23 [K02892]
rplX (QQ977_00900): 50S ribosomal protein L24 [K02895]
rpmC (QQ977_00880): 50S ribosomal protein L29 [K02904]
QQ977_00950: 50S ribosomal protein L30 [K02907]
QQ977_02560: hypothetical protein [K02911]
